Organism: Physcomitrium patens
Source: MapMan bin assignment (PLAZA 5.0)

Genes assigned to this bin (2):
- LOC112283278 (mitochondrial pyruvate carrier 4)
- Pp3c25_5620

MapMan bin: Lipid metabolism > fatty acid biosynthesis > citrate shuttle > MPC pyruvate carrier complex > component MPC2
Identifier: 5.1.1.5.2
Parent bin: Lipid metabolism > fatty acid biosynthesis > citrate shuttle > MPC pyruvate carrier complex
